# Mycolic acid biosynthesis - Staphylococcus saprophyticus
KEGG pathway ssp00074
Organism: Staphylococcus saprophyticus (Prokaryotes > Bacteria > Bacilli > Staphylococcus)
Projected from a reference pathway through KEGG orthologs, so not all of it need apply to this organism.
Class: Metabolism > Lipid metabolism

[Reactions]
- Malonyl-CoA + Acyl-carrier protein => Malonyl-[acyl-carrier protein]. Malonyl-CoA + Acyl-carrier protein <=> CoA + Malonyl-[acyl-carrier protein] (R01626, EC 2.3.1.39). Catalysed by [acyl-carrier-protein] S-malonyltransferase: SSP1539.
- Apo-[acyl-carrier protein] => Acyl-carrier protein. CoA + Apo-[acyl-carrier protein] <=> Adenosine 3',5'-bisphosphate + Acyl-carrier protein (R01625, EC 2.7.8.7). Catalysed by holo-[acyl-carrier protein] synthase: SSP0806.

[Other genes on the map]
- SSP1537: acyl carrier protein [K02078]
